Traes_1AL_6B108514B targets (part 7 of 16)
Triticum aestivum, PlantRegMap

Genes with the motif in their promoter, continued:
Traes_4BL_BB7EE2F6D, Traes_6DL_0A287E82E, Traes_1BS_630C755A0, Traes_6BS_645BFA432, TRAES3BF113200120CFD_g, Traes_4DS_80C6168FE, Traes_5DL_9612880E0, Traes_5DL_53D0B5EED, Traes_5AL_D05BE87FD, TRAES3BF052700340CFD_g, Traes_2DS_96B438D92, Traes_3AS_060D7B4F6, Traes_6BL_FBAB7B43C, Traes_4DL_B719AB184, Traes_1BL_BB3DC8F7C, Traes_3B_65A89094D1, Traes_2DS_796480AB4, EPlTAEG00000005794, Traes_5BL_2D61BA03D, Traes_4AL_FBEB7DBB6, Traes_1BL_BED7D477C, EPlTAEG00000006504, Traes_6BL_125AFF4B2, Traes_2AS_60577DBAE, Traes_1BL_138994523,
Traes_7DS_531E8B042, EPlTAEG00000000901, Traes_7DL_8F36D5846, Traes_5BL_D4C544607, Traes_6BS_422C6E0C7, Traes_2AS_6EFE41153, Traes_6AS_28E13FAEA, Traes_6DL_BFF2173C8, Traes_1DL_265224CF8, Traes_6BS_02E6D8921, Traes_1DL_847254606, Traes_7BL_8296F66D2, Traes_4BL_22CDAA1BD, Traes_3AS_A435C82F5, Traes_5BL_90D8A7802, Traes_7DS_6233E5A7D, Traes_1DS_BD1DBB425, Traes_3DS_6357CED97, Traes_1AL_FB0466848, Traes_4AS_6E6C9CC37, EPlTAEG00000002499, Traes_1AL_D7BDD58BD, Traes_7DL_94EB3DCEF, Traes_1DL_C577CE79A, Traes_6BL_3849FD56B,
Traes_4AL_170182078, Traes_2DS_0F2500A60, TRAES3BF153400020CFD_TG, Traes_1AS_DDCA5C83F, EPlTAEG00000002742, EPlTAEG00000004132, Traes_1AL_CF3021408, Traes_7BL_EA59998D1, Traes_2BS_3A4535BFA, Traes_6AS_F923A34A8, Traes_6AL_E09CA2A5E, Traes_2DL_EF1B14C40, Traes_5DL_02EA1B239, Traes_7BL_1751C4BBF, Traes_7AL_DF44499A6, Traes_5DL_2C8D8B8CF, Traes_5BL_0194534D9, Traes_4AL_70F41757C, EPlTAEG00000008976, Traes_1BL_0D8FFB3C2, Traes_5BS_C78072A98, Traes_5DL_3A965D7A6, Traes_5BL_BBF7FDD73, Traes_3B_2B47B5232, EPlTAEG00000008821,
Traes_7AL_8AE463992, Traes_6AS_0A204AEC9, Traes_1BL_42346E5C8, TRAES3BF007300580CFD_g, Traes_6DS_262C704651, Traes_4AS_8E840E625, Traes_1DL_E9432F054, Traes_2BL_F867CF2D2, Traes_6BS_56A7B216D, Traes_3AS_51CE5A532, Traes_6DL_8D3F996F5, EPlTAEG00000005984, Traes_4BS_10C7DD0FD, Traes_6DL_D830EA2BF, Traes_4BL_DA589CFD7, TRAES3BF035700020CFD_g, Traes_1BL_91B1BCB59, Traes_2BL_7BFBA8CBF, Traes_7AS_9EA45F185, Traes_1AS_872F39226, Traes_7DS_EDB582D21, Traes_4DL_82885E3B4, Traes_3AS_751018A7B, Traes_5BS_2FEE2EAFF, Traes_4DL_2CA831869,
TRAES3BF152800010CFD_g, Traes_2DL_34C291045, EPlTAEG00000001017, EPlTAEG00000000993, Traes_2DL_A84C58DC2, Traes_7DL_3D00F89CD1, Traes_2AL_2352B91A3, TRAES3BF074800010CFD_g, Traes_4DS_C3EBE1CBB, Traes_5AS_FAF0D3449, Traes_6DL_BDE16BC4F, Traes_4BS_50DC8F474, Traes_5BL_F770B58BC, Traes_2DL_EB7115604, Traes_2BS_6F5E7D76B, Traes_6AS_AF0D795CF, Traes_6DS_ADB19C6E6, Traes_6BS_4E6E57FEB, Traes_5BL_4DEC298F9, TRAES3BF109900080CFD_g, Traes_5BL_199A847E4, Traes_4DS_B0F4403F4, Traes_6BL_577C27D0D, Traes_1BL_9A1A32022, Traes_5BS_A65C636E2,
Traes_1AL_064B1F31D, TRAES3BF177400020CFD_g, Traes_2BL_8C0890E16, Traes_5DL_463F81991, Traes_4BS_DF44499A6, Traes_1BL_29B3ECD16, Traes_5BS_B9830986D, Traes_4BL_BD339F30B, Traes_1AL_92E664DDF, Traes_3DL_3014507AB, Traes_7DL_E39609586, Traes_4AL_A36EE3E88, Traes_7DL_51F34B5E8, Traes_1AS_4E3E6D676, Traes_4AL_3D689F240, Traes_2BL_752DE4924, Traes_2BL_471CCD432, Traes_1AS_0EAA8A0B4, EPlTAEG00000009526, Traes_6AS_06129A27E, Traes_5DL_C13D7BD38, Traes_2AL_32BF1DEBC, Traes_6BS_E142DE466, Traes_2DL_92CEF24E0, Traes_4AL_291072FA8,
Traes_7DS_EDE1653DD, Traes_4AS_CA5ADD2F7, EPlTAEG00000007689, Traes_7DS_73B35E079, Traes_6AL_393C6B853, Traes_3AS_A621195BE, EPlTAEG00000007339, Traes_2BS_5B00A8C50, Traes_1AS_B90725283, Traes_5AL_E4C37F0BC, Traes_2AL_9EC359B65, Traes_5BL_A947E78F3, EPlTAEG00000008229, Traes_3AS_F4917FFB1, Traes_1BS_9AC9CF3E2, Traes_1AL_30E32482D, Traes_5BL_7D25D704A, TRAES3BF050500020CFD_g, Traes_2AL_9EB594262, Traes_3AL_9026A429E, Traes_2DS_814CDC3ED, Traes_4BS_F0EEDB1D9, Traes_6BS_9ADFB4327, Traes_1DL_D25CDC57D, Traes_6DL_2EC28BCDA,
Traes_2BS_CEE4EE00B, Traes_5DL_9E1A2158A, Traes_1AS_7B176B545, EPlTAEG00000001493, Traes_4AL_80CFFBFD1, Traes_4BS_C39445B0F, TRAES3BF160600010CFD_g, Traes_4AL_1C63E8B90, Traes_5DL_8001F96F8, Traes_4AL_152F3794F, Traes_7DL_659883F3D, Traes_1BL_613E59F39, Traes_1DS_F1A1BFDA2, Traes_5BL_0BC865004, Traes_2DL_C4E687E83, Traes_3AL_03EB2E1F0, Traes_1BS_AA993709F, Traes_3AS_74E386CE7, Traes_1BL_DF4CDFBD3, Traes_7AL_D7686F2CF, Traes_5BL_3B0728D93, Traes_1AL_AA8600338, Traes_2AS_D7E2C83B3, Traes_3AL_AF863C171, Traes_2BS_FA3B0A5DB,
Traes_1AL_0C0DFBE2C, Traes_2AS_40BE8A9D8, Traes_4BS_35172DDC1, Traes_7DS_FC3851C11, Traes_5AS_F0A90707C, Traes_6BL_D3351F016, Traes_4AL_1742DD439, Traes_7DS_E070D3E04, Traes_5DL_2E82098EE1, TRAES3BF104400020CFD_g, EPlTAEG00000003929, Traes_6AS_F292A3309, Traes_7DL_1F6591D75, Traes_3DL_9640B3E35, Traes_7BL_CEB41DF2D, Traes_3AL_41CA247B6, Traes_1BS_E1EADB03B, Traes_4BL_8F56E443B, Traes_1AL_A6E2CB1DF, Traes_2BS_8A2DCF21F, Traes_5DL_56CD9199A, Traes_1AL_D7A903FD2, Traes_6DS_0A9DA46CE, Traes_5AL_2712C79C2, Traes_2AS_A01DACC6B,
Traes_5AL_EE440057B, Traes_4AS_A760C0F1F, Traes_4DL_3D01CCCF7, Traes_1DL_22069E136, Traes_2DS_9D2865871, Traes_7BL_3430202B3, Traes_4BL_D62C8D3DE, Traes_3DL_65A89094D, Traes_4BS_4028323CA, Traes_7BL_3F8A2A721, Traes_7DS_9196BB65B, TRAES3BF053300030CFD_g, Traes_6AS_89C8A73EA, Traes_1AL_B90648BAE, Traes_7AS_ACE5BD591, EPlTAEG00000005624, Traes_2AL_339186DCF, Traes_6DL_1EC4A77EE, Traes_6DS_93C7DA2261, EPlTAEG00000002996, Traes_7BL_43C7643F72, Traes_5BL_16E2C48B8, EPlTAEG00000007656, Traes_6AS_0DED4DD5A, TRAES3BF032400040CFD_g,
Traes_2DS_B91C605011, Traes_5BL_035F15D8B, Traes_2DL_6BD0572DF, EPlTAEG00000009074, Traes_5DL_C6B10AF61, Traes_5DL_931B583F0, Traes_7DL_81F1AE713, Traes_3AS_3CE20F1F3, Traes_1DS_F5534777D, EPlTAEG00000010095, Traes_2AS_6970DA371, Traes_2AL_CFC315813, Traes_6BS_2D1CA1D4F, Traes_5DL_416D7E460, Traes_7BL_6EE2BAB37, Traes_2DL_56F288B25, EPlTAEG00000000932, Traes_7DS_265953273, Traes_3DS_37AFAA072, Traes_6AL_E04FE9698, Traes_7DL_6566D9181, TRAES3BF101600020CFD_g, Traes_2DS_C43369F21, Traes_6AL_89BBAB9FF, Traes_2BL_FDFA55060,
Traes_7DL_95B12DA9A, Traes_4BS_BD47B310E, Traes_1DS_34596D06E, EPlTAEG00000010037, Traes_2BL_51C91BA0F, Traes_6AL_FC025F73D, Traes_2BL_C5A6B3291, Traes_1DL_323B6EDD7, TRAES3BF060500050CFD_g, EPlTAEG00000005573, Traes_5DS_4673CFE71, TRAES3BF027700180CFD_g, EPlTAEG00000009210, Traes_2AS_676E60E7F, Traes_5AL_7264D958D, Traes_3DL_3B25464D9, Traes_1AS_B1C792D5A, Traes_4DS_BF2469277, Traes_6AL_A5C437AD1, Traes_5DL_590431E44, Traes_1AL_345BF6850, Traes_1DL_03FCF0D83, TRAES3BF114000070CFD_g, Traes_5DL_689B9D4FA, Traes_2AS_5EE83A4B2,
Traes_5BL_634143750, TRAES3BF021600190CFD_g, Traes_3AS_DEDBE2120, Traes_6BL_214CA3A04, TRAES3BF011700080CFD_g, Traes_6AL_616161AAB, Traes_5AL_3AC102570, Traes_2AS_92497D630, Traes_1DL_547D8DAC2, Traes_1AS_CF28052E2, Traes_2BL_C963272C8, Traes_1AS_C7E294E15, Traes_1AL_2F26F5C45, Traes_5AS_3858BC13A, Traes_2DS_119508A0E, Traes_4AL_67A4C9616, Traes_6DL_89F7A3672, Traes_4BS_15F6F171D, Traes_2BS_0B287DC6C, Traes_5DS_D9B2B5A0D1, Traes_6AS_94E56D120, Traes_5BS_62E8B62EE, Traes_6DS_5320E59A6, Traes_5BL_383D0D512, Traes_4AS_866E12EE7,
Traes_5BL_A250B3532, Traes_4DL_D49E6F6C8, Traes_7DL_79901DD2B, TRAES3BF231300010CFD_g, TRAES3BF085800050CFD_g, Traes_6AS_EB8BA8FE2, Traes_6AL_60577DBAE, EPlTAEG00000007021, Traes_1DL_C56A58B40, Traes_1AS_CB353C239, TRAES3BF108700070CFD_g, Traes_3AL_F8C3F27A3, Traes_1BS_4E621A2501, EPlTAEG00000010150, Traes_5AS_E3BC3D822, Traes_2DL_8D9F6D077, Traes_4BS_41F3F632F, Traes_4DL_5612CF456, Traes_2BL_BF1818584, Traes_4AS_8DB7678BC, Traes_2AL_28ECC4A5A, TRAES3BF154700120CFD_g, Traes_7AS_07B06D6C3, Traes_4AL_1822D43A9, Traes_4DL_EEB8BBB6B,
Traes_1AL_7D7FC9503, Traes_7DS_4563FC5AE, Traes_6AS_6BA4A35BE, Traes_3DS_E92ACD23C, TRAES3BF035300090CFD_g, Traes_4AL_2CBF8EFBF, Traes_6DS_B9370DB9A, Traes_1AL_5D6F2EDEF, Traes_6AL_4986D4968, Traes_2BS_D38DF7BEB, Traes_4DS_370C399FF, Traes_4BS_77BCFB3B8, Traes_6AS_DEDD8200D, Traes_7AS_012634EF9, EPlTAEG00000005955, Traes_2AL_550FAE185, TRAES3BF035700070CFD_g, Traes_5BS_012B7F86A, Traes_5DL_D38E31F121, TRAES3BF156900020CFD_g, Traes_5AS_1271683B5, Traes_7BS_459DA852C, TRAES3BF085800070CFD_g, Traes_5DL_1DEAF0A75, EPlTAEG00000008911,
TRAES3BF073300090CFD_g, Traes_5BL_3BB996149, TRAES3BF265000010CFD_g, EPlTAEG00000002028, TRAES3BF074800100CFD_g, TRAES3BF101300020CFD_g, TRAES3BF010400340CFD_g, EPlTAEG00000010162, Traes_5AL_B4AA0E113, Traes_4DL_7D9389DDD, Traes_3AL_7899DC651, Traes_2AS_57126A6E5, Traes_2BL_EBCCA6032, Traes_1AL_EEB8BBB6B, Traes_2AS_A0E058077, Traes_2DL_0721580AC, Traes_4BS_8DE3BE331, Traes_1AL_43793ABCE, Traes_2DL_7C11886E5, Traes_1AL_D6EF751CA, Traes_6DS_AD8A45E1C, Traes_7AS_F2F9571A2, EPlTAEG00000005658, TRAES3BF002700080CFD_g, Traes_5DS_530E18FEF,
Traes_6AS_4A2E6A6FB, Traes_4BS_5AB53033D, EPlTAEG00000001465, Traes_5BS_93E84E330, Traes_6AS_041D0C21F, Traes_1BS_93E9C2060, Traes_5BS_7AFBCC72F, Traes_1BL_FE64E1156, Traes_7BS_3F1DBF445, Traes_6DS_E49D00771, Traes_1BS_C03FFF7DF, Traes_4AL_CE95B37EA, Traes_4DL_76D2C74E7, EPlTAEG00000001290, Traes_1BL_DD4D515A2, EPlTAEG00000002034, Traes_7DL_6DAFB6CDE, Traes_1DL_CE66E4763, TRAES3BF007300400CFD_g, Traes_7AS_4E621A2501, EPlTAEG00000000496, Traes_3DL_CB1ED2AE3, Traes_2BL_D7E19803F, EPlTAEG00000006110, Traes_4AL_94E28C1B7,
Traes_3AL_0C1B383C3, Traes_1DS_EB3B57A30, EPlTAEG00000009259, Traes_4BL_A5536835C, Traes_1BS_D921105E8, Traes_2AL_D95A99C27, Traes_6DL_365810E65, Traes_6DL_4B1BCBFD7, Traes_1BL_843D97D6C, Traes_2BL_D26B1E5DD, Traes_5BL_8512C24F7, Traes_6AL_BACF84672, Traes_4BS_5320E59A6, EPlTAEG00000007592, TRAES3BF116700010CFD_g, Traes_1BL_DF4C76175, Traes_2DS_16336AFE0, Traes_6AS_3719583E8, Traes_2BS_B1EDFD0BA, Traes_1AL_4794A350C, Traes_6AL_F0CA40293, Traes_5DS_E8A278418, Traes_1AS_6E5DECDA1, Traes_3AL_497E900A6, Traes_6DS_BCE24BE99,
Traes_7DS_CE284464C, Traes_4AL_9FCF82324, Traes_4AS_6C3949109, Traes_6AS_39A670AE6, Traes_1BS_4E905855D, Traes_5BL_3AEFB28A5, Traes_2AL_72BD39EA6, Traes_1DL_64C602F89, Traes_1BS_B9CBEFAE5, Traes_2DS_2FAA1F715, Traes_1DS_0E294C477, TRAES3BF105700010CFD_g, Traes_5AS_5B8D7F761, Traes_5AS_4A059C548, Traes_4DS_C887504E3, Traes_7BL_07CC0B6EF, Traes_2AS_F2967D6F7, Traes_3AL_3DBFE1212, Traes_2DL_DD7EB0343, TRAES3BF089300180CFD_g, Traes_4BL_2AE2D5F9C, Traes_2DL_C8C414EF8, EPlTAEG00000000475, Traes_7BL_5818E01E7, Traes_4BS_668A7A78A,
Traes_1AL_05D852847, Traes_6AL_568AC5CAB, TRAES3BF042100190CFD_g, Traes_2AS_058C453371, Traes_5AL_725EFA994, Traes_2DL_292AC91BF, TRAES3BF110400030CFD_g, Traes_2DS_A57A221DE, Traes_7BS_D8113E434, Traes_1BL_F01FD0B63, Traes_7AS_AFE1914BC, TRAES3BF093000010CFD_g, Traes_1DS_0A5D16282, Traes_2BL_3EF023231, Traes_1AL_1BFD68AB8, Traes_5DL_C3AE031ED, Traes_1AL_4AAE8CD78, Traes_1BS_8A19C460B, Traes_7BS_5462E87EA, TRAES3BF019000180CFD_g, Traes_6AL_7251A188A, Traes_4BL_C4C5A7075, Traes_4AL_162BCF300, TRAES3BF048200050CFD_g, TRAES3BF074200030CFD_g,
Traes_1BL_4E9E676BB, Traes_3AL_310981E66, Traes_1BL_A392958FC, EPlTAEG00000002144, Traes_1AL_4E200FCA0, Traes_1AS_2C5BC8547, Traes_5BL_B2ADD6C38, Traes_2DL_B73CAF3271, Traes_2DS_B38EE27C6, Traes_1AL_323926E95, Traes_2BS_2BADB9AFD, Traes_3AS_EEB8BBB6B, Traes_1BL_3C0C70B25, Traes_3DS_AA5F7FE2D, Traes_6BL_49F33EBFD, TRAES3BF014900010CFD_g, Traes_1DS_0A07E614A, Traes_4DL_17C00A242, TRAES3BF001500020CFD_g, Traes_2BS_B372D48B6, Traes_7DS_D648FA6A5, Traes_3AS_66E201F3D, Traes_6AS_129972F2E, Traes_4BL_9CB9E3F96, Traes_5DL_830FD6224,
Traes_7DL_21CCF6E42, Traes_1AL_3E9ACF47D, TRAES3BF047500030CFD_g, Traes_5BL_7C2F03F0C, Traes_5AL_632F49251, Traes_3DL_2090CB725, Traes_7DS_5CB1C2862, TRAES3BF032700020CFD_g, Traes_7AS_185E3E15E, Traes_4AL_4E621A250, Traes_5DL_7196046FD, Traes_4DS_76511CA0F, TRAES3BF044400100CFD_g, EPlTAEG00000004786, Traes_1DL_6779B4004, Traes_1BL_434A51D9D, Traes_5DL_A0AEC0694, EPlTAEG00000002573, Traes_4AL_045FB8710, Traes_1DS_666906483, Traes_7BL_FAF0D3449, Traes_7AL_3C64D2D5B, TRAES3BF030500120CFD_g, Traes_7DS_C3791E4E9, Traes_6AL_4BD0D9F29,
Traes_2DL_9594D193C, Traes_4AS_CC68B38F51, Traes_5DL_487C54CF8, TRAES3BF037000010CFD_g, Traes_6AS_7D1B9F35D, Traes_6DL_9FBB23EA3, Traes_1BL_9A4950983, EPlTAEG00000010005, Traes_4AL_57F62E2EE, Traes_4DS_72ABC3EE5, TRAES3BF009600020CFD_g, Traes_7DL_8D02A2581, EPlTAEG00000004542, Traes_5DL_25A5AE186, Traes_1BL_7925F6427, EPlTAEG00000009390, Traes_4BL_C6B6CDF06, Traes_7BS_C646121F11, TRAES3BF003100030CFD_g, Traes_5DL_C93641E43, Traes_5AL_1E87BC534, EPlTAEG00000003535, Traes_2BL_62B18949F, Traes_7BL_9E0C07FA9, Traes_6BS_AA30AA645,
EPlTAEG00000002048, Traes_5DS_8142E2579, Traes_1AL_F7FE98A0C, Traes_2AS_BA84CB1C8, Traes_2DS_8C3F6A558, Traes_7BS_5320E59A6, TRAES3BF052700150CFD_g, Traes_5BL_A9E0E0564, Traes_4BL_5320E59A6, Traes_4DS_7AAEA5C24, Traes_2DS_EE20139F8, Traes_5DL_44017C8CE, Traes_5DS_1363EA8DA, Traes_7BL_44E57A5D5, Traes_4AL_826BDEABF, Traes_1BL_9DEBD43E7, Traes_2DL_64362425C, Traes_5BS_B772C2364, Traes_4AS_43C7643F7, Traes_4AL_61577E8B6, EPlTAEG00000008640, TRAES3BF007300270CFD_g, Traes_4AL_FAF0D3449, Traes_6AL_451F0395B, Traes_1AL_FAF0D3449,
Traes_2BS_93C8E5907, Traes_2BL_63C8E35E4, Traes_3AS_B1C04DD9F, Traes_2DL_819580541, Traes_7BS_62CC4CA59, Traes_4DL_D12D780CB, Traes_4DS_CB84FE42B, Traes_5BL_A64EEA2EE, Traes_5DL_E0CCDE21D, Traes_1BL_D31B8E1E0, Traes_5DL_93C8E5907, Traes_4BS_5E18AC12B, EPlTAEG00000001707, Traes_5BL_A2445525C, Traes_1BL_A00341CE6, Traes_1AL_39F070C76, Traes_2BS_D76508CF5, Traes_3AS_E41709CC0, Traes_4DS_926486EE0, Traes_5BS_422747DBD, Traes_6AL_AD25BBEC5, Traes_3AL_82306B917, EPlTAEG00000003769, TRAES3BF091400160CFD_g, Traes_1AL_368140493,
Traes_6AL_C711B0791, Traes_1AL_3F845389A, Traes_5DL_BAC674E701, Traes_5DL_5F5BE3185, Traes_2AS_0F1982A81, TRAES3BF109900010CFD_TG, TRAES3BF089000050CFD_g, Traes_2DS_8DB7678BC, EPlTAEG00000001404, Traes_4BL_3DF1D5B2D, Traes_4AL_C74D21127, Traes_7AS_0BC3F8257, Traes_7AL_DE759149B, Traes_1BS_68CB9BCB3, Traes_2BL_449D5A58A, Traes_5DL_AD12E6BC4, EPlTAEG00000004422, Traes_2DL_BF08D4560, TRAES3BF003200050CFD_g, EPlTAEG00000005159, Traes_5DL_8FC5D3F1A1, Traes_2BS_EA063BB91, Traes_3DL_D8FFA5D88, EPlTAEG00000005167, Traes_1DS_72AAAAAB3,
Traes_6BS_F2AAE1A28, Traes_7AL_DF3D82D2B1, Traes_3AL_3176F1920, Traes_3DL_235732DDF, Traes_3B_62A713E5F, Traes_6DL_617D44667, Traes_5BL_ACA4BA13C, TRAES3BF154000010CFD_g, EPlTAEG00000007997, TRAES3BF186700010CFD_TG, Traes_2DL_4CA1F7748, Traes_2DL_36F970322, Traes_2AL_610660CAA, EPlTAEG00000008743, Traes_4AL_D2962DC9E, Traes_4DL_A627F78F3, Traes_1AL_C527C8688, Traes_1AL_568959636, Traes_6BS_562B6463D, Traes_7DL_7CCC722DB1, Traes_4AL_E2E196894, Traes_3DL_7D2C9CB7B, Traes_1AL_8DB7678BC, TRAES3BF024300090CFD_g, Traes_5BS_2CB91C54A,
Traes_6DL_8B885617C, EPlTAEG00000004239, Traes_2AS_BD969C86A, Traes_5BL_B3F9DCDBE, TRAES3BF050900080CFD_g, Traes_6AL_78D66D6C7, Traes_5AS_C7A2BE5AD, Traes_1AL_CD83B0FA4, Traes_6AL_B816DA4A2, Traes_3DL_C500827A0, Traes_5AS_D29E1BA52, Traes_7AS_B01AB4E80, Traes_5DL_1561C3F21, Traes_4AS_E54C88DDB, Traes_7BL_70F494FCE, Traes_5DS_D6E1CC6F8, Traes_1DS_F6153B07C, Traes_2BL_187D5DB21, Traes_6AS_F3013A931, TRAES3BF096900110CFD_g, Traes_5BL_031716E54, Traes_3AS_CB2434231, Traes_6BL_0991C0FA9, Traes_7DS_14157E38C, Traes_7AL_7D2ACC986,
Traes_4DS_DA077BB06, Traes_5DS_F8D323D4D, Traes_3B_DC983057B, TRAES3BF044200010CFD_TG, Traes_4BS_189002AB8, Traes_5AL_115418ADD, Traes_4DL_47037A6CB, TRAES3BF036000090CFD_g, TRAES3BF068800010CFD_g, Traes_1BL_693AAEFE5, EPlTAEG00000000023, Traes_4DL_B4CBFD6B4, Traes_2AS_60714BBEA, TRAES3BF052700120CFD_g, Traes_5AL_8DB7678BC1, EPlTAEG00000003120, Traes_1BS_1425AAD7C, Traes_6DS_773E12B84, Traes_6AS_DA75BB1FD, Traes_4DL_6CE261547, Traes_1DL_CD4ED4495, Traes_2BL_B1E514D52, Traes_1AS_635B2EFA3, EPlTAEG00000007891, Traes_5BL_F43BDBCB9,
Traes_7AS_0D1CF5A66, TRAES3BF132500020CFD_g, Traes_3DL_98D02CB55, Traes_5AL_4F1B2EB5D, Traes_5DL_A2D3EA103, Traes_2AL_D4545E53D, Traes_1DL_F33808179, Traes_5DL_DE5F260E1, Traes_2DS_0A4ECBCC5, Traes_7DL_09C31D8FE, Traes_2BS_6DFD98F11, EPlTAEG00000010066, EPlTAEG00000003304, Traes_5BL_63DA0055E, Traes_2AL_1B2CC9926, Traes_5BS_6A8E5E61E, Traes_2BL_86DB8964C, EPlTAEG00000008742, TRAES3BF277500030CFD_g, TRAES3BF060500310CFD_g, Traes_1AL_389AEC45B, Traes_6BS_A1E9A2BC9, EPlTAEG00000001832, Traes_2BL_E5198DC7C, TRAES3BF037300140CFD_g,
EPlTAEG00000006616, TRAES3BF151800050CFD_g, Traes_6DS_20EDBB752, Traes_4DS_808AD9543, Traes_4DL_5E55910B4, Traes_4AL_74EE13BCF, Traes_1AL_70ED29A7F, Traes_5DL_7B876900D, Traes_5BL_4224678F5, Traes_5AS_9362806F6, TRAES3BF043700020CFD_NCG, Traes_1BL_1B855A775, Traes_5AL_43C7643F7, EPlTAEG00000009650, Traes_5BL_EF07069FC, Traes_2AS_56F42A681, Traes_3DS_E86699D80, Traes_5AS_3F5D7BE76, Traes_5DL_A1EC85C30, Traes_5DL_77859DB64, TRAES3BF160000010CFD_g, Traes_1DS_F0DB03FEA, TRAES3BF037800060CFD_g, Traes_4AS_18BDC7C68, Traes_2BS_86E55DCC8,
Traes_6AL_F7B9B052B, Traes_5BL_6E13A3C8C, Traes_4DL_F1D0EAB201, Traes_4BS_2A9A7C4A5, Traes_5DS_15D109448, Traes_3AS_6D6ECD59F1, EPlTAEG00000001068, Traes_4AL_AFCE21C65, Traes_1BS_76843A34A, Traes_5BL_47EB5C6B2, Traes_6DS_262C70465, Traes_3DL_498E077F0, Traes_2AL_979E96822, Traes_4AS_5A3BD41C7, Traes_2DL_8E6F2EB56, EPlTAEG00000007187, TRAES3BF039600080CFD_g, Traes_7AS_C8CE03109, EPlTAEG00000005011, Traes_5BL_63B10BFDF, Traes_2BL_4747EFE3F, Traes_5BL_908EC75D7, Traes_6BL_8AE35A9A9, EPlTAEG00000003123, Traes_2BL_89ECD3465,
Traes_2DS_CEAF01909, Traes_2DL_F3ED320E1, Traes_4BS_D9A4219F2, Traes_7AL_135129885, Traes_4DL_89E7DEB82, Traes_4AL_DBDF5E0A7, Traes_4BL_1E280C0D2, Traes_3AS_AF8D47CF5, Traes_7DS_304EAFD6B, EPlTAEG00000008679, EPlTAEG00000000080, Traes_5DS_8C4EC71C0, Traes_2DL_BEF1D5C65, Traes_7AS_B3EBA9FC2, EPlTAEG00000008507, TRAES3BF089900020CFD_g, Traes_3DL_C23DFCF8B, Traes_1BL_D48C0BE54, Traes_1AL_1F0CBF920, Traes_2DS_08BEDE76B, Traes_1AL_E536A80CD, Traes_7BL_ED87A0903, Traes_2AL_1A5B6CF28, Traes_7BS_549C73FD4, Traes_3DS_7E724691A,
Traes_5BS_7147F1AEC, Traes_6DL_436C56DBB, Traes_6AS_525E9E67E, Traes_7AS_1909B0592, Traes_3AL_B60DF6621, Traes_2BL_FC8887901, TRAES3BF038400040CFD_g, Traes_7DS_D3223798B, Traes_6DS_4E621A250, Traes_7DL_0B556F601, Traes_1BL_5C0E7A70E, Traes_7DS_91919D1CC, Traes_7AS_F596FF9DD, Traes_2BL_34A86ACF1, Traes_2DL_CFF382BCC, Traes_3DS_ED2C5F527, TRAES3BF092200030CFD_g, EPlTAEG00000004240, Traes_7DL_322B90BB1, Traes_5BL_BA0D5DC4B, Traes_4AS_01FF56834, Traes_2AL_F04375CEE, Traes_2DS_3B60DCFE9, EPlTAEG00000009504, Traes_2BL_45A5F09F3,
EPlTAEG00000008434, Traes_4DL_FF35083D3, Traes_1DS_E3EA37F41, Traes_1BL_553D7A793, Traes_7DS_2439DB51F, Traes_6BS_5A77A3321, EPlTAEG00000004752, Traes_3DL_47CC038C3, Traes_5DL_11F618A4D, Traes_1AS_CE32D6209, Traes_3AL_9E0D41A9D, TRAES3BF116200080CFD_NCG, Traes_4DL_36A298CF9, Traes_7DL_343A252DC, Traes_5BL_DF44499A61, Traes_1BS_AF95964AE, Traes_2BS_F5283031D, Traes_6BL_B82A10D9D, EPlTAEG00000010142, Traes_1BL_124053782, Traes_4DL_D41CB81EA, Traes_5DL_84F15233E, Traes_4AS_E128C0431, Traes_7BL_4564E0BA7, Traes_7BL_3F209A3A3,
Traes_5DS_53B262548, Traes_1AL_4123DD2E4, Traes_5BL_C86AC392A, Traes_7DS_967C54D2A, Traes_5BS_32C0484DF, EPlTAEG00000004775, Traes_5AS_271BC252B, Traes_4AL_D70AE8BE9, Traes_6DL_88C59126B1, EPlTAEG00000007777, Traes_4DL_A8466BAA8, Traes_4DL_27051274A, Traes_5BL_45FCF6181, Traes_4BS_929E7B27B, TRAES3BF151800020CFD_g, Traes_6DL_F22923A16, Traes_6AL_FFC054BE1, EPlTAEG00000000976, EPlTAEG00000008016, Traes_5BL_D85C0EF26, Traes_2DS_F7359F7FF, Traes_1AS_B437C35BD, TRAES3BF035300070CFD_g, Traes_1AL_B691CBF6F, Traes_1BS_7CBF8EFD3,
EPlTAEG00000006291, EPlTAEG00000000741, Traes_2DL_C8E954F6F, Traes_1DL_391AD5E34, Traes_7AL_C0D018B9D, Traes_3DS_FAF0D34491, Traes_5DS_554AEC0FE, TRAES3BF017100030CFD_g, Traes_6BS_539C8C254, Traes_1AL_D06A380E9, TRAES3BF001000010CFD_g, Traes_1AL_3C18BA8E0, Traes_4AL_085244D47, Traes_5BS_673FCF599, Traes_5BL_72579DBC0, Traes_2BL_D9582E4AC, Traes_7DS_5FDC3F8AE, Traes_3AS_EF8D70BCB, Traes_5BL_8D9889D5B, Traes_2AL_237F6E9CB, TRAES3BF008800070CFD_g, Traes_5AS_7158B51F3, EPlTAEG00000000903, Traes_5BL_3212A5875, Traes_5DL_E71BE1E21,
Traes_2BS_EB80B2584, Traes_7DS_529BAB150, Traes_6DL_890E68187, Traes_5DL_B0059747E, Traes_4AL_7A49D265B, Traes_1AL_C65EBCBBA, Traes_7AL_B000BC0DD, Traes_5BS_D120E428B, Traes_7AS_6F26180D8, Traes_1BS_CE58290DD, Traes_2AS_3B1C90935, Traes_4BL_AAC8ADF70, Traes_1AL_C62D86AA8, Traes_5BL_CE73B6BFF, Traes_4AL_029762F50, Traes_1BL_A85E6991E, Traes_3AS_94E69ABC6, Traes_6DL_A620357BE, Traes_5DL_6E360A62C, Traes_1BS_324029B4E, Traes_2BL_34A0848F2, Traes_4DS_FB5C2E77A, Traes_3DL_4DA57B606, Traes_2DL_EB92EC40B, Traes_2DL_1089B6A48,
Traes_2AS_3F458D2CF, Traes_5AL_4358F11C1, Traes_4AL_193A5756A, Traes_7AS_ADDEDB689, Traes_7AL_21E2FB0A2, Traes_2AL_168E3ACF9, Traes_4DL_350C0974E, Traes_6DS_C59B6322F, Traes_3B_C059D50E6, TRAES3BF108700040CFD_g, Traes_4DS_1B340B113, Traes_4BS_2E70D3C9E, TRAES3BF119300010CFD_TG, EPlTAEG00000004319, Traes_5DL_FB05B4F03, Traes_7BL_6E6AB17E8, Traes_1AL_B1ECEDD3F, Traes_4AL_C28552D80, Traes_6BL_3AD1B624A, Traes_4AS_A538B5587, EPlTAEG00000006423, Traes_4BS_A8ACF02B1, Traes_2DL_87621A16B, Traes_1AL_B60132B5A, Traes_2BL_6F3D21EA7,
Traes_5BS_AE79E175F, Traes_2DL_336B68FA9, Traes_2AL_792D890C7, Traes_5AL_DE7F2F416, Traes_2AL_F536E14F4, Traes_6AS_026FEB41A, Traes_7DL_96D46C529, Traes_4DL_9A64891A0, Traes_5AS_41F09D9BA, Traes_5DS_19B90732F, TRAES3BF035200240CFD_g, TRAES3BF156000050CFD_g, Traes_5DL_FF7C604E3, Traes_4AL_F445168BE, Traes_2BL_F9F0350F3, Traes_2AL_30BE9A333, Traes_1AL_E7144546E, Traes_1BS_0F00F3F9A, Traes_2AS_4C3C5E990, Traes_5DL_A25B08152, Traes_3DL_4FAB293CD, TRAES3BF048900190CFD_g, Traes_4AL_F2A9EFD8F, Traes_5AL_EB9DABB3D, Traes_2DL_997FE1AE4,
Traes_2DS_8638B74BF, Traes_5BS_F30056AB3, Traes_4DL_977B1E948, Traes_5BS_601140C9C, Traes_3AS_A8F2BC0DF, Traes_1AL_DF4C76175, Traes_4DL_8CE055F15, Traes_5DL_E8460995E, Traes_2BL_428BF7743, Traes_7AS_5A60767E61, Traes_7DL_5B9513EED, Traes_3AS_54A64D009, TRAES3BF128200010CFD_g, Traes_1AL_2AA9CB98D, Traes_1BL_14FCDA235, TRAES3BF139100040CFD_g, Traes_7BL_67066C7A8, Traes_4AS_FE32D3562, Traes_7DS_00CC5CCBE, TRAES3BF050800260CFD_g, Traes_4AS_050F32D60, Traes_5BL_B6051DD37, Traes_4AL_5B55492DA, Traes_5AL_D57338BB0, TRAES3BF223600010CFD_g,
Traes_3B_1E3E792C3, Traes_7BL_6AF777EEF, Traes_1AL_16EAFFACD, Traes_4DL_64508CBF1, Traes_5BS_44E811FEB, Traes_6AL_B1BBBE216, Traes_2BS_591904A01, Traes_1BL_FB0159668, Traes_2BS_AE51B02ED, Traes_5BS_FDE980DE1, Traes_1BS_478039FB4, TRAES3BF073600070CFD_g, EPlTAEG00000008098, Traes_3DS_9D3573B2A, Traes_2DS_E2C86DD0E, Traes_4BS_9719BE69C, Traes_7DS_9EBE4A61A, Traes_1DL_6AC364A61, Traes_4AL_8E228FA32, Traes_5BL_B1B876BCF, Traes_4AL_FB8840D9F, EPlTAEG00000004370, Traes_7AL_1784D5698, Traes_5BL_34EB2BCFA, Traes_4DS_94E56D120,
Traes_3AL_FAF0D3449, Traes_1AS_6C0EACB05, Traes_1AL_F245CC03B, TRAES3BF050900020CFD_g, Traes_6BL_EC01CBE97, Traes_2BL_7CCA9A0E11, EPlTAEG00000008957, Traes_2BL_94804DAEE, Traes_7AS_58D9DD5B4, EPlTAEG00000000665, Traes_6BL_C07932231, Traes_6DL_464F27881, Traes_1BS_BEC0ABF3A, Traes_2BS_39A73310D, EPlTAEG00000005668, Traes_3AL_D91A03B1C, TRAES3BF032500080CFD_g, Traes_6AL_A107843EF, Traes_1DL_CA060EFAD, Traes_1DL_66A4A04CA, Traes_1AL_F5534777D, Traes_2DS_A8882442F, TRAES3BF100100060CFD_g, Traes_2DS_62F241B7E, Traes_5DL_4DA1F29A4,
Traes_1AL_979039A13, Traes_2AL_92DA54F9C, TRAES3BF007300170CFD_TG, Traes_5BL_BA3BEBC80, Traes_4BS_848DC99B5, Traes_3B_8602F4480, Traes_4AL_F482AAA88, Traes_7BS_09FA6A6DD, Traes_7BS_42F8A57EA, Traes_7AL_10CDA1C0B, Traes_7DL_F652F42F0, EPlTAEG00000000161, Traes_7AL_4916AD518, Traes_7BL_45A68F2DF, Traes_7BS_65EBEDEFC, Traes_1DL_01FB2DF22, Traes_2BL_1528EA10B, Traes_7DL_568959636, Traes_5BS_EE440057B, Traes_3AL_A4DE5248D, Traes_3AL_75B505500, Traes_6BL_137DA6DE1, Traes_7DS_6C052618D, Traes_1AL_734F4BCAF, Traes_6BS_0EF508307,
Traes_7DL_5BA698633, Traes_7BS_512DAD90D, Traes_3AL_426C7668F, Traes_2AS_FE68F1679, Traes_4BS_8B9624521, Traes_1BL_1557A6E94, Traes_4AL_8FABAA6C3, Traes_6DL_876082235, Traes_1BL_EC224654D, Traes_6AL_D66CC5DD3, Traes_6BS_77CF501B1, Traes_5AL_520223D2A, Traes_3B_72A1208ED, Traes_5BL_5117B3E2A, Traes_1BL_A37BF077A, Traes_1BS_4419E6D66, EPlTAEG00000002293, TRAES3BF118300050CFD_g, Traes_6DL_2681D03BD, Traes_5BL_010EF5CB7, Traes_2AS_F2DEADC5F, Traes_2AL_796D6C2DE, Traes_2DS_91477C666, Traes_1BL_D20749C1D, Traes_3AL_486437804,
Traes_7DL_2BF5ECDD8, Traes_7BL_360608806, Traes_2AL_9A9CDFF93, EPlTAEG00000008590, TRAES3BF022500030CFD_g, Traes_7BS_309A845E5, Traes_1AL_24185F4B6, Traes_2DL_9D8F38A1A, Traes_5DS_3598FA4AA, Traes_5DL_94E56D120, Traes_7BL_A1449F60F, Traes_3AL_C2CA3D2E8, Traes_7BS_89EA07567, Traes_2DL_797309CDD, Traes_5BL_7F0D3CF82, Traes_1BL_6FD27DB24, EPlTAEG00000003977, Traes_1AL_1AFA8DEA9, Traes_3DL_A709CB441, Traes_5AS_029A65B0A, Traes_6DS_4B55F4A4A, TRAES3BF007300440CFD_g, Traes_2BL_9EBAF6000, EPlTAEG00000008691, Traes_2AL_C6A21184F,
EPlTAEG00000006371, Traes_7AS_A84ABE6EF, TRAES3BF177000010CFD_g, Traes_3AL_CCA8ADD16, EPlTAEG00000002071, Traes_3AS_719D37CCA, EPlTAEG00000009450, Traes_2DS_31BABEFBA, Traes_4DL_07C7ADEDF, Traes_4BS_8BA443474, Traes_7AL_F9E72D016, Traes_7AL_5C96AEC7F, Traes_2DL_588A0ADC9, Traes_2DS_DAE3C8A5B, Traes_2BS_F7DCC979B, Traes_4BL_1EC693E2D, Traes_4DL_88ABAD6C0, Traes_6BS_E98E40714, Traes_7DL_AD6EAD1A61, EPlTAEG00000002797, Traes_5DL_18B7C708D, Traes_4DL_9F7C8C343, Traes_6DL_1422A0481, Traes_6AS_6EDAF3074, Traes_2AS_E158810C6,
Traes_7DL_48F4F0F5D, Traes_6BS_C59326A9D, Traes_6DS_3FB5A7717, Traes_2DS_FC7DF056B, Traes_4AS_D950EBDB0, Traes_2DS_020D67AB6, Traes_7DL_A6474D4D5, Traes_6BL_734F078B7, Traes_1BS_6CAD661F5, Traes_5DL_D7E01DE5D, Traes_2AL_B990B48BC, Traes_1AL_C14240756, Traes_1DL_7D07EB7CA, Traes_4BL_D24EDABCB, Traes_6AL_DF44499A6, Traes_5DL_C7E27D4F6, Traes_7AS_EDD0BBEFC, Traes_6DL_B99395E69, Traes_4BS_D5B5C14F6, Traes_6DS_27927501E, Traes_4DS_3F0E500E4, Traes_1AL_1630A1DA1, Traes_6AS_E55919F58, Traes_5DL_67EF60096, Traes_2BL_F93E1C539,
Traes_1BL_918267EEC, Traes_7AL_70AB72DAE, Traes_6BS_7889E6688, Traes_7AL_071BD4025, Traes_3AS_D687968CC, Traes_7BS_43CE34E1E, Traes_2AS_DEFD5468C, Traes_2BL_EEB8BBB6B, Traes_1BL_936D99096, Traes_4AL_97514210E, Traes_1AS_306426711, Traes_1BS_D3E61FF03, Traes_1BS_A3E9CE04F, Traes_2DL_0B5887E7B, Traes_7AS_0385BB755, Traes_6BS_E2D8F14C3, Traes_2BS_590A24E6A, Traes_1AL_2EC583AC9, Traes_7DL_B94D5B1B5, EPlTAEG00000000067, Traes_2BL_428F2BF75, Traes_2DL_FC4D5F8FF1, TRAES3BF049800100CFD_g, Traes_6AS_6090A6206, TRAES3BF138500020CFD_g,
EPlTAEG00000005954, TRAES3BF085200040CFD_g, Traes_4DS_A7188EE64, Traes_7DL_5E8EB07C9, Traes_3DL_6D215A5A91, Traes_3AL_50AE54BEA, Traes_3DL_0B8061028, Traes_2AL_4B3B4FE8F, EPlTAEG00000007334, Traes_4BS_29F45C2B0, Traes_5DS_BEBF18ED8, Traes_4DS_A92601DB4, Traes_7BL_0D304B038, Traes_2BS_6DEC6A223, Traes_2BL_93E81E50A, EPlTAEG00000006936, Traes_1BL_1808FCF0D, Traes_6AL_45504B16E, Traes_7DL_1A46C6743, Traes_5BL_3DABA2892, EPlTAEG00000004648, Traes_3DL_04755F612, Traes_3AL_E6657A9CE, Traes_2AS_D56DFCD76, Traes_6DL_D1C9CE275
